Organism: Fibrisoma montanum. Proteins placed by automatic annotation (unreviewed entries).

Sub-pathway: L-glutamate 5-semialdehyde from L-glutamate
Step 2 of 2: glutamate-5-semialdehyde dehydrogenase (EC 1.2.1.41). Genes: proA (DYU11_01090, A0A418MHP3)
  L-glutamate 5-semialdehyde + phosphate + NADP(+) = L-glutamyl 5-phosphate + NADPH + H(+) [RHEA:19541]

Sub-pathway: L-proline from L-glutamate 5-semialdehyde
Step 1 of 1: pyrroline-5-carboxylate reductase (EC 1.5.1.2). Genes: proC (DYU11_14260, A0A418M7U2)
  L-proline + NAD(+) = (S)-1-pyrroline-5-carboxylate + NADH + 2 H(+) [RHEA:14105]
  L-proline + NADP(+) = (S)-1-pyrroline-5-carboxylate + NADPH + 2 H(+) [RHEA:14109]

Not placed at a step:
Other members. Genes: rocD (DYU11_03165, A0A418MIU0)

Pathway: L-proline biosynthesis (amino-acid biosynthesis) in Fibrisoma montanum.
